One subsystem of Path2Models BMID000000142767, a genome-scale metabolic model of Burkholderia phenoliruptrix BR3459a: 2 reactions and 7 genes.
The model assigns no subsystems; reactions are grouped by the KEGG pathway of their KEGG reaction, so a group may be only a fragment of its pathway. Arrows are two-way because the pipeline did not curate directions.

1. 3-hydroxy-5-methylhex-4-enoyl-CoA hydro-lyase, EC 4.2.1.-, 4.2.1.17
   H2O + (2E)-5-methylhexa-2,4-dienoyl-CoA <=> 3-hydroxy-5-methylhex-4-enoyl-CoA  (intracellular)
   Genes: BUPH_04110 or BUPH_06219

2. 3-hydroxy-3-(4-methylpent-3-en-1-yl)glutaryl-CoA acetate-lyase (7-methyl-3-oxooct-6-enoyl-CoA-forming), EC 4.1.3.26, 4.1.3.4
   4 H(+) + acetate + 7-methyl-3-oxooct-6-enoyl-CoA OK <=> 4 H(+) + 3-hydroxy-3-(4-methylpent-3-en-1-yl)glutaryl-CoA(5-)  (intracellular)
   Genes: BUPH_01362 or BUPH_04076 or BUPH_04396 or BUPH_04807 or BUPH_05592

Subsystem: Geraniol degradation